MapMan bin: Cytoskeleton organisation > microfilament network > actin polymerisation > SCAR/WAVE ARP2/3-activating complex > component SCAR
Species: Chenopodium quinoa
Database: MapMan bin assignment (MapMan store resource 546)
Identifier: 20.2.2.2.4
Parent bin: Cytoskeleton organisation > microfilament network > actin polymerisation > SCAR/WAVE ARP2/3-activating complex

Genes assigned to this bin (3):
- aur62026356-ra
- aur62027678-ra
- aur62031207-ra
